Pathway: Styrene degradation - Pseudolabrys taiwanensis
KEGG pathway ptaw00643
Organism: Pseudolabrys taiwanensis (Prokaryotes > Bacteria > Alphaproteobacteria > Pseudolabrys)
Genes are placed on KEGG's reference pathway by orthology. The organism may not use every step.
Class: Metabolism > Xenobiotics biodegradation and metabolism

Reactions
- Homogentisate => 4-Maleylacetoacetate. Homogentisate + Oxygen <=> 4-Maleylacetoacetate (R02519, EC 1.13.11.5). Catalysed by homogentisate 1,2-dioxygenase: DW352_01600.
- 4-Maleylacetoacetate <=> 4-Fumarylacetoacetate (R03181, EC 5.2.1.2). Catalysed by maleylacetoacetate isomerase: maiA (DW352_01590), DW352_07320, maiA (DW352_09690), maiA (DW352_13025).
- 4-Fumarylacetoacetate => Fumarate + Acetoacetate. Acetoacetate + Fumarate <=> 4-Fumarylacetoacetate + H2O (R01364, EC 3.7.1.2). Catalysed by fumarylacetoacetase: fahA (DW352_08385); fumarylacetoacetate (FAA) hydrolase: DW352_01605.
- Acrylic acid => Propenoyl-CoA. Acetyl-CoA + Acrylic acid <=> Acetate + Propenoyl-CoA (R05509, EC 2.8.3.12). Catalysed by glutaconate CoA-transferase, subunit A: DW352_16295; glutaconate CoA-transferase, subunit B: DW352_16300.
- Lactoyl-CoA => (S)-Lactate. Lactoyl-CoA + Acetate <=> (S)-Lactate + Acetyl-CoA (R05508, EC 2.8.3.1). Catalysed by propionate CoA-transferase: DW352_15260.
- Acrylonitrile => Acrylamide. Acrylamide <=> Acrylonitrile + H2O (R05379, EC 4.2.1.84). Catalysed by nitrile hydratase subunit alpha: nthA (DW352_22815); nitrile hydratase subunit beta: nthB (DW352_22810).
- Acrylamide => Acrylic acid. Acrylic acid + Ammonia <=> Acrylamide + H2O (R05551, EC 3.5.1.4). Catalysed by amidase: DW352_09220, DW352_20465.
- 3-Vinylcatechol => 2-Hydroxy-6-oxoocta-2,4,7-trienoate. 3-Vinylcatechol + Oxygen <=> 2-Hydroxy-6-oxoocta-2,4,7-trienoate (R05404, EC 1.13.11.2). Catalysed by catechol 2,3-dioxygenase: DW352_08915.
- Phenylacetonitrile => 2-Phenylacetamide. Phenylacetonitrile + H2O <=> 2-Phenylacetamide (R07854, EC 4.2.1.84). Catalysed by nitrile hydratase subunit alpha: nthA; nitrile hydratase subunit beta: nthB.
- 2-Phenylacetamide => Phenylacetic acid. 2-Phenylacetamide + H2O <=> Phenylacetic acid + Ammonia (R02540, EC 3.5.1.4). Catalysed by amidase: DW352_09220, DW352_20465.
